Organism: Formosa sediminum PS13, genome GCF_007197735.1 (Bacteroidota); 8 of 9 orthologous groups of one pathway present.

- NadB, Aspartate oxidase (COG0029; EC 1.4.3.16): FNB79_RS08065 (WP_143380830.1, 525 aa)
- NadA, Quinolinate synthase (COG0379; EC 2.5.1.72): FNB79_RS08060 (WP_262711368.1, 332 aa)
- NadC, Nicotinate-nucleotide pyrophosphorylase (COG0157; EC 2.4.2.19): FNB79_RS15610 (WP_143382244.1, 285 aa)
- PncB, Nicotinate phosphoribosyltransferase (COG1488; EC 6.3.4.21): FNB79_RS04045 (WP_143380086.1, 468 aa)
- NadD, Nicotinate mononucleotide adenylyltransferase (COG1057; EC 2.7.7.18): FNB79_RS05050 (WP_143380271.1, 192 aa)
- NadE, NAD+ synthase (COG0171; EC 6.3.1.5): FNB79_RS02060 (WP_143379718.1, 262 aa)
- PncC, Nicotinamide mononucleotide deamidase (COG1546; EC 3.5.1.42): FNB79_RS08855 (WP_143380974.1, 418 aa)
- NadR3, Ribosylnicotinamide kinase (COG3172; EC 2.7.1.22): FNB79_RS05685 (WP_143380392.1, 188 aa)
Not found in this genome: NadR (COG1056)

Pathway or system: NAD biosynthesis.
